beta-Alanine metabolism - Alcaligenes faecalis ZD02
KEGG pathway afa00410
Organism: Alcaligenes faecalis ZD02 (Prokaryotes > Bacteria > Betaproteobacteria > Alcaligenes)
Derived from the reference map by orthology, which does not show that the pathway is active here.
Class: Metabolism > Metabolism of other amino acids

[Reactions]
  Propenoyl-CoA <=> 3-Hydroxypropionyl-CoA. 3-Hydroxypropionyl-CoA <=> Propenoyl-CoA + H2O (R03045, EC 4.2.1.17). Catalysed by enoyl-CoA hydratase: UZ73_12825; 3-hydroxyacyl-CoA dehydrogenase / enoyl-CoA hydratase / 3-hydroxybutyryl-CoA epimerase: UZ73_11105.
  3-Oxopropanoate => Acetyl-CoA. 3-Oxopropanoate + CoA + NAD+ <=> Acetyl-CoA + CO2 + NADH + H+ (R00705, EC 1.2.1.18, 1.2.1.27). Catalysed by malonate-semialdehyde dehydrogenase (acetylating) / methylmalonate-semialdehyde dehydrogenase: UZ73_01345, UZ73_03225, UZ73_17300.
  3-Oxopropanoate => Acetyl-CoA. 3-Oxopropanoate + CoA + NADP+ <=> Acetyl-CoA + CO2 + NADPH + H+ (R00706, EC 1.2.1.18). Catalysed by malonate-semialdehyde dehydrogenase (acetylating) / methylmalonate-semialdehyde dehydrogenase: UZ73_01345, UZ73_03225, UZ73_17300.
  3-Oxopropanoate <=> beta-Alanine. L-Alanine + 3-Oxopropanoate <=> Pyruvate + beta-Alanine (R00907, EC 2.6.1.18). Catalysed by beta-alanine--pyruvate transaminase: UZ73_04535.
  beta-Alanine => Pantothenate. ATP + (R)-Pantoate + beta-Alanine <=> AMP + Diphosphate + Pantothenate (R02473, EC 6.3.2.1). Catalysed by pantoate--beta-alanine ligase: UZ73_13400.
  L-Aspartate => beta-Alanine. L-Aspartate <=> beta-Alanine + CO2 (R00489, EC 4.1.1.11). Catalysed by aspartate 1-decarboxylase: UZ73_10265.
  3-Ureidopropionate <=> beta-Alanine. 3-Ureidopropionate + H2O <=> beta-Alanine + CO2 + Ammonia (R00905, EC 3.5.1.6). Catalysed by beta-ureidopropionase / N-carbamoyl-L-amino-acid hydrolase: UZ73_08970, UZ73_18205.
  3-Aminopropanal => beta-Alanine. 3-Aminopropanal + NAD+ + H2O <=> beta-Alanine + NADH + H+ (R00904, EC 1.2.1.3). Catalysed by aldehyde dehydrogenase (NAD+): UZ73_06945.
  4-Aminobutyraldehyde => 4-Aminobutanoate. 4-Aminobutyraldehyde + NAD+ + H2O <=> 4-Aminobutanoate + NADH + H+ (R02549, EC 1.2.1.3). Catalysed by aldehyde dehydrogenase (NAD+): UZ73_06945.
